Lipoic acid metabolism - Bacillus atrophaeus
KEGG pathway bae00785
Organism: Bacillus atrophaeus (Prokaryotes > Bacteria > Bacilli > Bacillus)
Derived from the reference map by orthology, which does not show that the pathway is active here.
Class: Metabolism > Metabolism of cofactors and vitamins

## Pyruvate oxidation, pyruvate => acetyl-CoA (module M00307, complete in this genome)
Step 1: Pyruvate + Thiamin diphosphate => 2-(alpha-Hydroxyethyl)thiamine diphosphate. Pyruvate + Thiamin diphosphate <=> 2-(alpha-Hydroxyethyl)thiamine diphosphate + CO2 (R00014, EC 1.2.4.1). Catalysed by pyruvate dehydrogenase E1 component subunit alpha: BATR1942_05060; pyruvate dehydrogenase E1 component subunit beta: BATR1942_05065.
Step 2: 2-(alpha-Hydroxyethyl)thiamine diphosphate + Enzyme N6-(lipoyl)lysine <=> [Dihydrolipoyllysine-residue acetyltransferase] S-acetyldihydrolipoyllysine + Thiamin diphosphate (R03270, EC 1.2.4.1). Catalysed by pyruvate dehydrogenase E1 component subunit alpha: BATR1942_05060; pyruvate dehydrogenase E1 component subunit beta: BATR1942_05065.
Step 3: [Dihydrolipoyllysine-residue acetyltransferase] S-acetyldihydrolipoyllysine => Acetyl-CoA + Enzyme N6-(dihydrolipoyl)lysine. Acetyl-CoA + Enzyme N6-(dihydrolipoyl)lysine <=> CoA + [Dihydrolipoyllysine-residue acetyltransferase] S-acetyldihydrolipoyllysine (R02569, EC 2.3.1.12). Catalysed by pyruvate dehydrogenase E2 component (dihydrolipoyllysine-residue acetyltransferase): BATR1942_01650, BATR1942_05070.
* Alternative to steps 1-3: Pyruvate => Acetyl-CoA. Pyruvate + CoA + NAD+ <=> Acetyl-CoA + CO2 + NADH + H+ (R00209, EC 1.2.1.104). Catalysed by pyruvate dehydrogenase E1 component subunit alpha: BATR1942_05060; pyruvate dehydrogenase E1 component subunit beta: BATR1942_05065; dihydrolipoyl dehydrogenase: BATR1942_05075, BATR1942_10335, acoL (BATR1942_01655); pyruvate dehydrogenase E2 component (dihydrolipoyllysine-residue acetyltransferase): BATR1942_01650, BATR1942_05070.
Step 4: Enzyme N6-(dihydrolipoyl)lysine <=> Enzyme N6-(lipoyl)lysine. Enzyme N6-(dihydrolipoyl)lysine + NAD+ <=> Enzyme N6-(lipoyl)lysine + NADH + H+ (R07618, EC 1.8.1.4). Catalysed by dihydrolipoyl dehydrogenase: BATR1942_05075, BATR1942_10335, acoL.

## Glycine cleavage system (module M00621, complete in this genome)
Step 1: Glycine + Lipoylprotein <=> [Protein]-S8-aminomethyldihydrolipoyllysine + CO2 (R03425, EC 1.4.4.2). Catalysed by glycine cleavage system P protein (glycine dehydrogenase) subunit 1: BATR1942_10595; glycine cleavage system P protein (glycine dehydrogenase) subunit 2: BATR1942_10590.
Step 2: [Protein]-S8-aminomethyldihydrolipoyllysine + Tetrahydrofolate <=> Dihydrolipoylprotein + 5,10-Methylenetetrahydrofolate + Ammonia (R04125, EC 2.1.2.10). Catalysed by glycine cleavage system T protein (aminomethyltransferase): gcvT (BATR1942_10600).
Step 3: Dihydrolipoylprotein <=> Lipoylprotein. Dihydrolipoylprotein + NAD+ <=> Lipoylprotein + NADH + H+ (R03815, EC 1.8.1.4). Catalysed by dihydrolipoyl dehydrogenase: BATR1942_05075, BATR1942_10335, acoL.
Step 4: From the substrate of step 2: Glycine + Tetrahydrofolate => Ammonia + 5,10-Methylenetetrahydrofolate. Glycine + Tetrahydrofolate + NAD+ <=> 5,10-Methylenetetrahydrofolate + Ammonia + CO2 + NADH + H+ (R01221, EC 1.4.1.27). Catalysed by glycine cleavage system P protein (glycine dehydrogenase) subunit 1: BATR1942_10595; glycine cleavage system P protein (glycine dehydrogenase) subunit 2: BATR1942_10590; dihydrolipoyl dehydrogenase: BATR1942_05075, BATR1942_10335, acoL; glycine cleavage system T protein (aminomethyltransferase): gcvT; glycine cleavage system H protein: BATR1942_14320.

## Lipoic acid biosynthesis, animals and bacteria, octanoyl-ACP => dihydrolipoyl-H => dihydrolipoyl-E2 (module M00883, complete in this genome)
Step 1: Octanoyl-[acp] => [Glycine cleavage system H]-N6-octanoyl-L-lysine. Octanoyl-[acp] + Glycine cleavage system H <=> [Glycine cleavage system H]-N6-octanoyl-L-lysine + Acyl-carrier protein (R12428, EC 2.3.1.181). Catalysed by lipoyl(octanoyl) transferase: BATR1942_10580.
Step 2: [Glycine cleavage system H]-N6-octanoyl-L-lysine => Dihydrolipoylprotein. [Glycine cleavage system H]-N6-octanoyl-L-lysine + [Fe-S] cluster scaffold protein carrying a [4Fe-4S]2+ cluster + 2 S-Adenosyl-L-methionine + 2 Reduced [2Fe-2S] ferredoxin + 8 H+ <=> Dihydrolipoylprotein + [Fe-S] cluster scaffold protein + 2 Hydrogen sulfide + 4 Fe2+ + 2 L-Methionine + 2 5'-Deoxyadenosine + 2 Oxidized [2Fe-2S] ferredoxin (R12424, EC 2.8.1.8). Catalysed by lipoyl synthase: BATR1942_13990.
Step 3: Dihydrolipoylprotein => Enzyme N6-(dihydrolipoyl)lysine. Dihydrolipoylprotein + Lipoyl-carrier protein E2 <=> Glycine cleavage system H + Enzyme N6-(dihydrolipoyl)lysine (R12432, EC 2.3.1.204). Catalysed by lipoyl-[GcvH]:protein N-lipoyltransferase: BATR1942_16775.

## Further reactions
* [Lipoyl-carrier protein E2]-N6-octanoyl-L-lysine => Enzyme N6-(dihydrolipoyl)lysine. [Lipoyl-carrier protein E2]-N6-octanoyl-L-lysine + [Fe-S] cluster scaffold protein carrying a [4Fe-4S]2+ cluster + 2 S-Adenosyl-L-methionine + 2 Reduced [2Fe-2S] ferredoxin + 8 H+ <=> Enzyme N6-(dihydrolipoyl)lysine + [Fe-S] cluster scaffold protein + 2 Hydrogen sulfide + 4 Fe2+ + 2 L-Methionine + 2 5'-Deoxyadenosine + 2 Oxidized [2Fe-2S] ferredoxin (R12423, EC 2.8.1.8). Catalysed by lipoyl synthase: BATR1942_13990.
* Links Enzyme N6-(dihydrolipoyl)lysine + 2-Methylpropanoyl-CoA and [Dihydrolipoyllysine-residue (2-methylpropanoyl)transferase] S-(2-methylpropanoyl)dihydrolipoyllysine. 2-Methylpropanoyl-CoA + Enzyme N6-(dihydrolipoyl)lysine <=> CoA + [Dihydrolipoyllysine-residue (2-methylpropanoyl)transferase] S-(2-methylpropanoyl)dihydrolipoyllysine (R02662, EC 2.3.1.168). Catalysed by 2-oxoisovalerate dehydrogenase E2 component (dihydrolipoyl transacylase): BATR1942_10320.
* Links Enzyme N6-(dihydrolipoyl)lysine + (S)-2-Methylbutanoyl-CoA and [Dihydrolipoyllysine-residue (2-methylpropanoyl)transferase] S-(2-methylbutanoyl)dihydrolipoyllysine. (S)-2-Methylbutanoyl-CoA + Enzyme N6-(dihydrolipoyl)lysine <=> CoA + [Dihydrolipoyllysine-residue (2-methylpropanoyl)transferase] S-(2-methylbutanoyl)dihydrolipoyllysine (R03174, EC 2.3.1.168). Catalysed by 2-oxoisovalerate dehydrogenase E2 component (dihydrolipoyl transacylase): BATR1942_10320.
* Links Enzyme N6-(dihydrolipoyl)lysine + 3-Methylbutanoyl-CoA and [Dihydrolipoyllysine-residue (2-methylpropanoyl)transferase] S-(3-methylbutanoyl)dihydrolipoyllysine. 3-Methylbutanoyl-CoA + Enzyme N6-(dihydrolipoyl)lysine <=> CoA + [Dihydrolipoyllysine-residue (2-methylpropanoyl)transferase] S-(3-methylbutanoyl)dihydrolipoyllysine (R04097, EC 2.3.1.168). Catalysed by 2-oxoisovalerate dehydrogenase E2 component (dihydrolipoyl transacylase): BATR1942_10320.
* 2-Oxoglutarate + Thiamin diphosphate => 3-Carboxy-1-hydroxypropyl-ThPP. 2-Oxoglutarate + Thiamin diphosphate <=> 3-Carboxy-1-hydroxypropyl-ThPP + CO2 (R00621, EC 1.2.4.2). Catalysed by 2-oxoglutarate dehydrogenase E1 component: sucA (BATR1942_08355).
* 3-Carboxy-1-hydroxypropyl-ThPP + Enzyme N6-(lipoyl)lysine <=> [Dihydrolipoyllysine-residue succinyltransferase] S-succinyldihydrolipoyllysine + Thiamin diphosphate (R03316, EC 1.2.4.2). Catalysed by 2-oxoglutarate dehydrogenase E1 component: sucA.
* Links Thiamin diphosphate + 3-Methyl-2-oxobutanoic acid and 2-Methyl-1-hydroxypropyl-ThPP. 3-Methyl-2-oxobutanoic acid + Thiamin diphosphate <=> 2-Methyl-1-hydroxypropyl-ThPP + CO2 (R07599, EC 1.2.4.4). Catalysed by 2-oxoisovalerate dehydrogenase E1 component subunit alpha: BATR1942_10330; 2-oxoisovalerate dehydrogenase E1 component subunit beta: BATR1942_10325.
* Links 2-Methyl-1-hydroxypropyl-ThPP + Enzyme N6-(lipoyl)lysine and Thiamin diphosphate + [Dihydrolipoyllysine-residue (2-methylpropanoyl)transferase] S-(2-methylpropanoyl)dihydrolipoyllysine. 2-Methyl-1-hydroxypropyl-ThPP + Enzyme N6-(lipoyl)lysine <=> [Dihydrolipoyllysine-residue (2-methylpropanoyl)transferase] S-(2-methylpropanoyl)dihydrolipoyllysine + Thiamin diphosphate (R07600, EC 1.2.4.4). Catalysed by 2-oxoisovalerate dehydrogenase E1 component subunit alpha: BATR1942_10330; 2-oxoisovalerate dehydrogenase E1 component subunit beta: BATR1942_10325.
* Links Thiamin diphosphate + 4-Methyl-2-oxopentanoate and 3-Methyl-1-hydroxybutyl-ThPP. 4-Methyl-2-oxopentanoate + Thiamin diphosphate <=> 3-Methyl-1-hydroxybutyl-ThPP + CO2 (R07601, EC 1.2.4.4). Catalysed by 2-oxoisovalerate dehydrogenase E1 component subunit alpha: BATR1942_10330; 2-oxoisovalerate dehydrogenase E1 component subunit beta: BATR1942_10325.
* Links 3-Methyl-1-hydroxybutyl-ThPP + Enzyme N6-(lipoyl)lysine and Thiamin diphosphate + [Dihydrolipoyllysine-residue (2-methylpropanoyl)transferase] S-(3-methylbutanoyl)dihydrolipoyllysine. 3-Methyl-1-hydroxybutyl-ThPP + Enzyme N6-(lipoyl)lysine <=> [Dihydrolipoyllysine-residue (2-methylpropanoyl)transferase] S-(3-methylbutanoyl)dihydrolipoyllysine + Thiamin diphosphate (R07602, EC 1.2.4.4). Catalysed by 2-oxoisovalerate dehydrogenase E1 component subunit alpha: BATR1942_10330; 2-oxoisovalerate dehydrogenase E1 component subunit beta: BATR1942_10325.
* Links Thiamin diphosphate + (S)-3-Methyl-2-oxopentanoic acid and 2-Methyl-1-hydroxybutyl-ThPP. (S)-3-Methyl-2-oxopentanoic acid + Thiamin diphosphate <=> 2-Methyl-1-hydroxybutyl-ThPP + CO2 (R07603, EC 1.2.4.4). Catalysed by 2-oxoisovalerate dehydrogenase E1 component subunit alpha: BATR1942_10330; 2-oxoisovalerate dehydrogenase E1 component subunit beta: BATR1942_10325.
* Links 2-Methyl-1-hydroxybutyl-ThPP + Enzyme N6-(lipoyl)lysine and Thiamin diphosphate + [Dihydrolipoyllysine-residue (2-methylpropanoyl)transferase] S-(2-methylbutanoyl)dihydrolipoyllysine. 2-Methyl-1-hydroxybutyl-ThPP + Enzyme N6-(lipoyl)lysine <=> [Dihydrolipoyllysine-residue (2-methylpropanoyl)transferase] S-(2-methylbutanoyl)dihydrolipoyllysine + Thiamin diphosphate (R07604, EC 1.2.4.4). Catalysed by 2-oxoisovalerate dehydrogenase E1 component subunit alpha: BATR1942_10330; 2-oxoisovalerate dehydrogenase E1 component subunit beta: BATR1942_10325.
* [Dihydrolipoyllysine-residue succinyltransferase] S-glutaryldihydrolipoyllysine => Enzyme N6-(dihydrolipoyl)lysine + Glutaryl-CoA. Glutaryl-CoA + Enzyme N6-(dihydrolipoyl)lysine <=> CoA + [Dihydrolipoyllysine-residue succinyltransferase] S-glutaryldihydrolipoyllysine (R02571, EC 2.3.1.61). Catalysed by 2-oxoglutarate dehydrogenase E2 component (dihydrolipoamide succinyltransferase): BATR1942_08350.
* [Dihydrolipoyllysine-residue succinyltransferase] S-succinyldihydrolipoyllysine => Succinyl-CoA + Enzyme N6-(dihydrolipoyl)lysine. Succinyl-CoA + Enzyme N6-(dihydrolipoyl)lysine <=> CoA + [Dihydrolipoyllysine-residue succinyltransferase] S-succinyldihydrolipoyllysine (R02570, EC 2.3.1.61). Catalysed by 2-oxoglutarate dehydrogenase E2 component (dihydrolipoamide succinyltransferase): BATR1942_08350.
* (R)-Lipoate => Lipoyl-AMP. ATP + (R)-Lipoate <=> Diphosphate + Lipoyl-AMP (R07770, EC 6.3.1.20). Catalysed by lipoate---protein ligase: BATR1942_02735.
* Octanoic acid => [Lipoyl-carrier protein E2]-N6-octanoyl-L-lysine. ATP + Octanoic acid + Lipoyl-carrier protein E2 <=> [Lipoyl-carrier protein E2]-N6-octanoyl-L-lysine + AMP + Diphosphate (R12429, EC 6.3.1.20). Catalysed by lipoate---protein ligase: BATR1942_02735.
* (R)-Lipoate => Lipoylprotein. ATP + (R)-Lipoate + Glycine cleavage system H <=> Lipoylprotein + AMP + Diphosphate (R12433, EC 6.3.1.20). Catalysed by lipoate---protein ligase: BATR1942_02735.
* Dihydrolipoate => Dihydrolipoyl-AMP. ATP + Dihydrolipoate <=> Dihydrolipoyl-AMP + Diphosphate (R12434). Catalysed by lipoate---protein ligase: BATR1942_02735.
* (R)-Lipoate => Enzyme N6-(lipoyl)lysine. ATP + (R)-Lipoate + Lipoyl-carrier protein E2 <=> Enzyme N6-(lipoyl)lysine + AMP + Diphosphate (R12449, EC 6.3.1.20). Catalysed by lipoate---protein ligase: BATR1942_02735.

## Modules complete in this genome
* Glycine cleavage system (M00621)
* Pyruvate oxidation, pyruvate => acetyl-CoA (M00307)
* Lipoic acid biosynthesis, animals and bacteria, octanoyl-ACP => dihydrolipoyl-H => dihydrolipoyl-E2 (M00883)
